Pathway: Benzoate degradation - Guptibacillus hwajinpoensis
KEGG pathway phj00362
Organism: Guptibacillus hwajinpoensis (Prokaryotes > Bacteria > Bacilli > Guptibacillus)
The steps and any description are KEGG's general ones. This genome's genes are matched to them by orthology.
Class: Metabolism > Xenobiotics biodegradation and metabolism

[Reactions]
2-Hydroxycyclohexane-1-carbonyl-CoA => 2-Oxocyclohexane-1-carbonyl-CoA. 2-Hydroxycyclohexane-1-carbonyl-CoA + NAD+ <=> 2-Oxocyclohexane-1-carbonyl-CoA + NADH + H+ (R05582, EC 1.1.1.-). Catalysed by 2-hydroxycyclohexanecarboxyl-CoA dehydrogenase: fabG (LC071_06750).
2-Oxo-2,3-dihydrofuran-5-acetate => 3-Oxoadipate. 2-Oxo-2,3-dihydrofuran-5-acetate + H2O <=> 3-Oxoadipate (R02991, EC 3.1.1.24). Catalysed by 3-oxoadipate enol-lactonase: LC071_09350.
3-Oxoadipyl-CoA => Succinyl-CoA + Acetyl-CoA. Succinyl-CoA + Acetyl-CoA <=> CoA + 3-Oxoadipyl-CoA (R00829, EC 2.3.1.16). Catalysed by acetyl-CoA acyltransferase: LC071_07335.
2-Carboxy-2,5-dihydro-5-oxofuran-2-acetate <=> 2-Oxo-2,3-dihydrofuran-5-acetate. 2-Carboxy-2,5-dihydro-5-oxofuran-2-acetate <=> 2-Oxo-2,3-dihydrofuran-5-acetate + CO2 (R03470, EC 4.1.1.44). Catalysed by 4-carboxymuconolactone decarboxylase: LC071_07995.
3-Oxopimeloyl-CoA => Glutaryl-CoA. 3-Oxopimeloyl-CoA + CoA <=> Glutaryl-CoA + Acetyl-CoA (R05586, EC 2.3.1.16). Catalysed by acetyl-CoA acyltransferase: LC071_07335.
Crotonoyl-CoA => (S)-3-Hydroxybutanoyl-CoA. (S)-3-Hydroxybutanoyl-CoA <=> Crotonoyl-CoA + H2O (R03026, EC 4.2.1.17). Catalysed by enoyl-CoA hydratase: LC071_05340.
(S)-3-Hydroxybutanoyl-CoA => Acetoacetyl-CoA. (S)-3-Hydroxybutanoyl-CoA + NADP+ <=> Acetoacetyl-CoA + NADPH + H+ (R01976, EC 1.1.1.157). Catalysed by 3-hydroxybutyryl-CoA dehydrogenase: LC071_01165, LC071_01690, LC071_06745, LC071_10585.
Acetoacetyl-CoA => Acetyl-CoA. 2 Acetyl-CoA <=> CoA + Acetoacetyl-CoA (R00238, EC 2.3.1.16, 2.3.1.9). Catalysed by acetyl-CoA C-acetyltransferase: LC071_01175, LC071_01710, LC071_03040, LC071_06755, LC071_10590; acetyl-CoA acyltransferase: LC071_07335.
